Target: Arl4c
Organism: Rattus norvegicus (translated from human by orthology)
Identifier: A0A8I6AQK5

Regulation collected from pathway and interaction resources:
1. Myc (Myc proto-oncogene protein) inhibits Arl4c [SPIKE; PMID 17093053]
2. Signalling regulators without a cited paper, each activates Arl4c: Il2, Kitlg [Wang]
3. Signalling regulators without a cited paper, each inhibits Arl4c: Phgdh [Wang]
4. A0A0G2JSI8 regulates transcription of Arl4c [HTRIdb; PMID 20610535]
5. Foxp3 regulates transcription of Arl4c [HTRIdb; PMID 20554955]
6. Nr1h3 induces transcription of Arl4c [ExTRI, NTNU.Curated; PMID 21187453]
7. Binding partners, no direction known: A6J690 [HPRD, SPIKE; PMID 16713569]